A KEGG organism pathway
Organism: Bartonella kosoy (Prokaryotes > Bacteria > Alphaproteobacteria > Bartonella)
Projected from a reference pathway through KEGG orthologs, so not all of it need apply to this organism.

Reactions:
- Succinate + Quinone => Fumarate + Hydroquinone. Quinone + Succinate <=> Hydroquinone + Fumarate (R02164, EC 1.3.5.1). Catalysed by succinate dehydrogenase flavoprotein subunit: D1093_00890; succinate dehydrogenase iron-sulfur subunit: D1093_00885; succinate dehydrogenase cytochrome b subunit: sdhC (D1093_00900); succinate dehydrogenase membrane anchor subunit: sdhD (D1093_00895).
- Ubiquinone + NADH + H+ => Ubiquinol + NAD+. Ubiquinone + NADH + H+ + 4 H+ <=> Ubiquinol + NAD+ + 4 H+ (R11945, EC 7.1.1.2). Catalysed by NADH-quinone oxidoreductase subunit A: D1093_06460; NADH-quinone oxidoreductase subunit B: D1093_06465; NADH-quinone oxidoreductase subunit C: D1093_06470; NADH-quinone oxidoreductase subunit D: D1093_06475; NADH-quinone oxidoreductase subunit E: nuoE (D1093_06480); NADH-quinone oxidoreductase subunit F: nuoF (D1093_06485); NADH-quinone oxidoreductase subunit G: D1093_06490; NADH-quinone oxidoreductase subunit H: nuoH (D1093_06495); NADH-quinone oxidoreductase subunit I: nuoI (D1093_06500); NADH-quinone oxidoreductase subunit J: D1093_06505; NADH-quinone oxidoreductase subunit K: nuoK (D1093_06510); NADH-quinone oxidoreductase subunit L: nuoL (D1093_06515); NADH-quinone oxidoreductase subunit M: D1093_06520; NADH-quinone oxidoreductase subunit N: nuoN (D1093_06525).

Other genes on the map:
- petA (D1093_05180): ubiquinol-cytochrome c reductase iron-sulfur subunit [K00411; EC 7.1.1.8]
- D1093_05185: cytochrome bc complex cytochrome b subunit [K00412]
- D1093_05190: cytochrome c1 [K00413]
- D1093_04890: protoheme IX farnesyltransferase [K02257; EC 2.5.1.141]
- cyoD (D1093_01940): cytochrome o ubiquinol oxidase subunit IV [K02300]
- D1093_07065: heme A synthase [K02259; EC 1.17.99.9]
- D1093_01935: cytochrome (ubi)quinol oxidase subunit III [K02299]
- cyoB (D1093_01930): cytochrome o ubiquinol oxidase subunit I [K02298; EC 7.1.1.3]
- cyoA (D1093_01925): ubiquinol oxidase subunit II [K02297; EC 7.1.1.3]
- D1093_02520: cytochrome c family protein [K08738]
- D1093_00585: F0F1 ATP synthase subunit alpha [K02111; EC 7.1.2.2, 7.2.2.1]
- atpD (D1093_00575): F0F1 ATP synthase subunit beta [K02112; EC 7.1.2.2, 7.2.2.1]
- D1093_00580: F0F1 ATP synthase subunit gamma [K02115]
- atpH (D1093_00590): ATP synthase F1 subunit delta [K02113]
- atpC (D1093_00570): ATP synthase F1 subunit epsilon [K02114]
- D1093_04745: F0F1 ATP synthase subunit A [K02108]
- D1093_04755: F0F1 ATP synthase subunit B [K02109]
- D1093_04760: F0F1 ATP synthase subunit B [K02109]
- D1093_04750: F0F1 ATP synthase subunit C [K02110]
- D1093_02185: inorganic diphosphatase [K01507; EC 3.6.1.1]
- D1093_04050: RNA degradosome polyphosphate kinase [K00937; EC 2.7.4.1]

The pathway described above: Oxidative phosphorylation - Bartonella kosoy
KEGG pathway bky00190
Class: Metabolism > Energy metabolism

Modules complete in this genome:
- NADH:quinone oxidoreductase, prokaryotes (M00144)
- Succinate dehydrogenase, prokaryotes (M00149)
- Cytochrome bc1 complex respiratory unit (M00151)
- Cytochrome o ubiquinol oxidase (M00417)
- F-type ATPase, prokaryotes and chloroplasts (M00157)
